One subsystem of EMBL GEMs Catenulispora acidiphila DSM 44928, a genome-scale metabolic model of Catenulispora acidiphila DSM 44928: 73 reactions and 2 genes.
The model file names no subsystems; reactions are grouped by the subsystem or pathway that their identifiers have in BiGG, VMH, KEGG or MetaCyc, so a group may be only a fragment of its pathway.

reaction | equation | compartment | EC | gene rule | PMID
3 hydroxyphenylacetic acid transport via diffusion extracellular to periplasm | 3 Hydroxyphenylacetic acid [extracellular space] <-> 3 Hydroxyphenylacetic acid [periplasm] | several | - | WP_012785327.1 | -
N-Acetyl-D-glucosamine transport via diffusion (extracellular to periplasm) | N-Acetyl-D-glucosamine [extracellular space] <-> N-Acetyl-D-glucosamine [periplasm] | several | - | - | -
Acetate transport via diffusion (extracellular to periplasm) | Acetate [extracellular space] <-> Acetate [periplasm] | several | - | WP_015795503.1 | -
Adenine transport via diffusion (extracellular to periplasm) | Adenine [extracellular space] <-> Adenine [periplasm] | several | - | - | -
GlcNAc-anhMurNAc transport via diffusion (extracellular to periplasm) | N-Acetyl-D-glucosamine(anhydrous)N-Acetylmuramic acid [extracellular space] <-> N-Acetyl-D-glucosamine(anhydrous)N-Acetylmuramic acid [periplasm] | several | - | - | -
Arbutin transport via diffusion (extracellular to periplasm) | Arbutin [extracellular space] -> Arbutin [periplasm] | several | - | - | -
Arsenite transport via diffusion (extracellular to periplasm) | Arsenite [extracellular space] <-> Arsenite [periplasm] | several | - | - | -
L-aspartate transport via diffusion (extracellular to periplasm) | L-Aspartate [extracellular space] <-> L-Aspartate [periplasm] | several | - | - | -
Butanesulfonate transport via diffusion (extracellular to periplasm) | Butanesulfonate [extracellular space] <-> Butanesulfonate [periplasm] | several | - | WP_015795503.1 | -
Butyrate transport via diffusion (extracellular to periplasm) | Butyrate (n-C4:0) [extracellular space] <-> Butyrate (n-C4:0) [periplasm] | several | - | WP_015795503.1 | -
Calcium (Ca+2) transport via diffusion (extracellular to periplasm) | Calcium [extracellular space] <-> Calcium [periplasm] | several | 3.6.3.8 | WP_015795503.1 | -
Cadmium (Cd+2) transport via diffusion (extracellular to periplasm) | Cadmium [extracellular space] <-> Cadmium [periplasm] | several | - | WP_015795503.1 | -
L-Cysteinylglycine transport via diffusion (extracellular to periplasm) | Cys-Gly [extracellular space] <-> Cys-Gly [periplasm] | several | - | - | -
Cellobiose transport transport via diffusion extracellular to periplasm | Cellobiose [extracellular space] <-> Cellobiose [periplasm] | several | - | WP_012785327.1 | -
Cellobiose transport via permease | Cellobiose [periplasm] -> Cellobiose [cytosol] | several | - | - | -
Chloride (Cl-1) transport via diffusion (extracellular to periplasm) | Chloride [extracellular space] <-> Chloride [periplasm] | several | - | WP_015795503.1 | -
CO2 transport via diffusion (extracellular to periplasm) | CO2 [extracellular space] <-> CO2 [periplasm] | several | - | WP_015795503.1 | -
Copper (Cu+2) transport via diffusion (extracellular to periplasm) | Cu2+ [extracellular space] <-> Cu2+ [periplasm] | several | - | WP_015795503.1 | -
Copper (Cu+1) transport via diffusion (extracellular to periplasm) | Cu+ [extracellular space] <-> Cu+ [periplasm] | several | - | WP_015795503.1 | -
D-arabinose transport via diffusion (extracellular to periplasm) | D Arabinose [extracellular space] <-> D Arabinose [periplasm] | several | - | WP_012785327.1 | -
Decanoate transport via diffusion (extracellular to periplasm) | Decanoate (n-C10:0) [extracellular space] <-> Decanoate (n-C10:0) [periplasm] | several | - | - | -
Ethanesulfonate transport via diffusion (extracellular to periplasm) | Ethanesulfonate [extracellular space] <-> Ethanesulfonate [periplasm] | several | - | WP_015795503.1 | -
Ethanol transport via diffusion (extracellular to periplasm) | Ethanol [extracellular space] <-> Ethanol [periplasm] | several | - | WP_015795503.1 | -
Iron (II) transport via diffusion (extracellular to periplasm) | Fe2+ [extracellular space] <-> Fe2+ [periplasm] | several | - | WP_015795503.1 | -
Iron (III) transport via diffusion (extracellular to periplasm) | Fe3+ [extracellular space] <-> Fe3+ [periplasm] | several | - | WP_015795503.1 | -
Formate transport via diffusion (extracellular to periplasm) | Formate [extracellular space] <-> Formate [periplasm] | several | - | WP_015795503.1 | -
Fumarate transport via diffusion (extracellular to periplasm) | Fumarate [extracellular space] <-> Fumarate [periplasm] | several | - | - | -
Glycero-3-phosphoethanolamine transport via diffusion (extracellular to periplasm) | Sn-Glycero-3-phosphoethanolamine [extracellular space] <-> Sn-Glycero-3-phosphoethanolamine [periplasm] | several | - | - | -
D-glucuronat transport via diffusion (extracellular to periplasm) | D-Glucuronate [extracellular space] <-> D-Glucuronate [periplasm] | several | - | WP_015795503.1 | -
L-glutamine transport via diffusion (extracellular to periplasm) | L-Glutamine [extracellular space] <-> L-Glutamine [periplasm] | several | - | - | -
Glycerol transport via diffusion (extracellular to periplasm) | Glycerol [extracellular space] <-> Glycerol [periplasm] | several | - | WP_015795503.1 | -
H2O transport via diffusion (extracellular to periplasm) | H2O [extracellular space] <-> H2O [periplasm] | several | - | WP_015795503.1 (can also be spontaneous) | -
Hydrogen transport via diffusion (extracellular to periplasm) | H2 [extracellular space] <-> H2 [periplasm] | several | - | WP_015795503.1 | -
L-histidine transport via diffusion (extracellular to periplasm) | L-Histidine [extracellular space] <-> L-Histidine [periplasm] | several | - | - | -
Proton transport via diffusion (extracellular to periplasm) | H+ [extracellular space] <-> H+ [periplasm] | several | - | WP_015795503.1 | -
Hypoxanthine transport via diffusion (extracellular to periplasm) | Hypoxanthine [extracellular space] <-> Hypoxanthine [periplasm] | several | - | WP_015795503.1 | -
L-isoleucine transport via diffusion (extracellular to periplasm) | L-Isoleucine [extracellular space] <-> L-Isoleucine [periplasm] | several | - | WP_015795503.1 | -
Isethionate transport via diffusion (extracellular to periplasm) | Isethionic acid [extracellular space] <-> Isethionic acid [periplasm] | several | - | WP_015795503.1 | -
Potassium transport via diffusion (extracellular to periplasm) | Potassium [extracellular space] <-> Potassium [periplasm] | several | - | WP_015795503.1 | -
L-leucine transport via diffusion (extracellular to periplasm) | L-Leucine [extracellular space] <-> L-Leucine [periplasm] | several | - | WP_015795503.1 | -
L-lysine transport via diffusion (extracellular to periplasm) | L-Lysine [extracellular space] <-> L-Lysine [periplasm] | several | - | WP_015795503.1 | -
Malate transport via diffusion (extracellular to periplasm) | L-Malate [extracellular space] <-> L-Malate [periplasm] | several | - | - | -
Methanol transport via diffusion (extracellular to periplasm) | Methanol [extracellular space] <-> Methanol [periplasm] | several | - | WP_015795503.1 | -
Magnesium (Mg+2) transport via diffusion (extracellular to periplasm) | Magnesium [extracellular space] <-> Magnesium [periplasm] | several | - | WP_015795503.1 | -
Manganese (Mn+2) transport via diffusion (extracellular to periplasm) | Mn2+ [extracellular space] <-> Mn2+ [periplasm] | several | - | WP_015795503.1 | -
Methanesulfonate transport via diffusion (extracellular to periplasm) | Methanesulfonate [extracellular space] <-> Methanesulfonate [periplasm] | several | - | WP_015795503.1 | -
Sodium transport via diffusion (extracellular to periplasm) | Sodium [extracellular space] <-> Sodium [periplasm] | several | - | WP_015795503.1 | -
Ammonia transport via diffusion (extracellular to periplasm) | Ammonium [extracellular space] <-> Ammonium [periplasm] | several | - | WP_015795503.1 (can also be spontaneous) | -
Nickel transport via diffusion (extracellular to periplasm) | Nickel [extracellular space] <-> Nickel [periplasm] | several | - | WP_015795503.1 | -
Nitrite transport via diffusion (extracellular to periplasm) | Nitrite [extracellular space] <-> Nitrite [periplasm] | several | - | WP_015795503.1 | -
Nitrate transport via diffusion (extracellular to periplasm) | Nitrate [extracellular space] <-> Nitrate [periplasm] | several | - | WP_015795503.1 | -
Oxaloacetate transport via diffusion extracellular to periplasm | Oxaloacetate [extracellular space] <-> Oxaloacetate [periplasm] | several | 5.3.2.2 | - | -
Octanoate transport via diffusion (extracellular to periplasm) | Octanoate (n-C8:0) [extracellular space] <-> Octanoate (n-C8:0) [periplasm] | several | - | - | -
Orotate transport via diffusion (extracellular to periplasm) | Orotate [extracellular space] <-> Orotate [periplasm] | several | - | - | -
Phosphate transport via diffusion (extracellular to periplasm) | Phosphate [extracellular space] <-> Phosphate [periplasm] | several | - | WP_015795503.1 | -
Propionate transport via diffusion | Propionate (n-C3:0) [extracellular space] <-> Propionate (n-C3:0) [periplasm] | several | - | WP_015795503.1 | -
L-Prolinylglycine transport via diffusion (extracellular to periplasm) | L-Prolinylglycine [extracellular space] <-> L-Prolinylglycine [periplasm] | several | - | - | -
Putrescine transport via diffusion (extracellular to periplasm) | Putrescine [extracellular space] <-> Putrescine [periplasm] | several | - | - | -
Pyruvate transport via diffusion (extracellular to periplasm) | Pyruvate [extracellular space] <-> Pyruvate [periplasm] | several | - | WP_015795503.1 | -
Raffinose transport transport via diffusion extracellular to periplasm | Raffinose [extracellular space] <-> Raffinose [periplasm] | several | - | WP_012785327.1 | -
Ribose transport via diffusion (extracellular to periplasm) | D-Ribose [extracellular space] <-> D-Ribose [periplasm] | several | - | - | -
Salicin transport transport via diffusion extracellular to periplasm | Salicin [extracellular space] <-> Salicin [periplasm] | several | - | WP_012785327.1 | -
Shikimate transport via diffusion (extracellular to periplasm) | Shikimate [extracellular space] <-> Shikimate [periplasm] | several | - | - | -
Sulfate transport via diffusion (extracellular to periplasm) | Sulfate [extracellular space] <-> Sulfate [periplasm] | several | - | WP_015795503.1 | -
Succinate transport via diffusion (extracellular to periplasm) | Succinate [extracellular space] <-> Succinate [periplasm] | several | - | - | -
Sucrose transport transport via diffusion (extracellular to periplasm) | Sucrose [extracellular space] <-> Sucrose [periplasm] | several | - | - | -
Sulfoaceate transport via diffusion (extracellular to periplasm) | Sulfoacetate [extracellular space] <-> Sulfoacetate [periplasm] | several | - | WP_015795503.1 | -
D-tartrate transport via diffusion (extracellular to periplasm) | D-tartrate [extracellular space] <-> D-tartrate [periplasm] | several | - | - | -
Taurine transport via diffusion (extracellular to periplasm) | Taurine [extracellular space] <-> Taurine [periplasm] | several | - | WP_015795503.1 | -
Uracil transport via diffusion (extracellular to periplasm) | Uracil [extracellular space] <-> Uracil [periplasm] | several | - | - | -
L-valine transport via diffusion (extracellular to periplasm) | L-Valine [extracellular space] <-> L-Valine [periplasm] | several | - | WP_015795503.1 | -
D-xylose transport via diffusion (extracellular to periplasm) | D-Xylose [extracellular space] <-> D-Xylose [periplasm] | several | - | - | -
Zinc (Zn+2) transport via diffusion (extracellular to periplasm) | Zinc [extracellular space] <-> Zinc [periplasm] | several | - | WP_015795503.1 | -

Subsystem: Transport, Outer Membrane Porin